L-proline biosynthesis in Thalassovita litoralis

Class: Amino-acid biosynthesis. Proteins placed by automatic annotation (unreviewed entries).

Sub-pathway: L-glutamate 5-semialdehyde from L-glutamate
Step 1 of 2: glutamate 5-kinase (EC 2.7.2.11). Genes: proB (SAMN06265173_10454, A0A521BT43)
  L-glutamate + ATP = L-glutamyl 5-phosphate + ADP [RHEA:14877]
Step 2 of 2: glutamate-5-semialdehyde dehydrogenase (EC 1.2.1.41). Genes: proA (SAMN06265173_10455, A0A521BTE9)
  L-glutamate 5-semialdehyde + phosphate + NADP(+) = L-glutamyl 5-phosphate + NADPH + H(+) [RHEA:19541]

Sub-pathway: L-proline from L-glutamate 5-semialdehyde
Step 1 of 1: pyrroline-5-carboxylate reductase (EC 1.5.1.2). Genes: proC (SAMN06265173_11247, A0A521DS30)
  L-proline + NADP(+) = (S)-1-pyrroline-5-carboxylate + NADPH + 2 H(+) [RHEA:14109]
  L-proline + NAD(+) = (S)-1-pyrroline-5-carboxylate + NADH + 2 H(+) [RHEA:14105]
